Protein lipoylation via exogenous pathway in Eubacterium maltosivorans

Class: Protein modification. Proteins placed by automatic annotation (unreviewed entries).

Sub-pathway: protein N(6)-(lipoyl)lysine from lipoate
Step 1 of 2: lipoate--protein ligase (EC 6.3.1.20). Genes: CPZ25_001710 (A0A4P9C432)
  L-lysyl-[lipoyl-carrier protein] + (R)-lipoate + ATP = N(6)-[(R)-lipoyl]-L-lysyl-[lipoyl-carrier protein] + AMP + diphosphate + H(+) [RHEA:49288]
